A KEGG organism pathway
Organism: Bacillus safensis (Prokaryotes > Bacteria > Bacilli > Bacillus)
The steps and any description are KEGG's general ones. This genome's genes are matched to them by orthology.

Reactions
3-Oxopropanoate => Acetyl-CoA. 3-Oxopropanoate + CoA + NAD+ <=> Acetyl-CoA + CO2 + NADH + H+ (R00705, EC 1.2.1.18, 1.2.1.27). Catalysed by malonate-semialdehyde dehydrogenase (acetylating) / methylmalonate-semialdehyde dehydrogenase: BSL056_09895.
3-Oxopropanoate => Acetyl-CoA. 3-Oxopropanoate + CoA + NADP+ <=> Acetyl-CoA + CO2 + NADPH + H+ (R00706, EC 1.2.1.18). Catalysed by malonate-semialdehyde dehydrogenase (acetylating) / methylmalonate-semialdehyde dehydrogenase: BSL056_09895.
Propanoyl-CoA => (S)-Methylmalonyl-CoA. ATP + Propanoyl-CoA + HCO3- <=> ADP + Orthophosphate + (S)-Methylmalonyl-CoA (R01859, EC 6.4.1.3). Catalysed by propionyl-CoA carboxylase beta subunit: BSL056_11850.
(S)-Methylmalonyl-CoA <=> (R)-Methylmalonyl-CoA. (R)-Methylmalonyl-CoA <=> (S)-Methylmalonyl-CoA (R02765, EC 5.1.99.1). Catalysed by methylmalonyl-CoA/ethylmalonyl-CoA epimerase: BSL056_11855.
2-Methylcitrate => (Z)-But-2-ene-1,2,3-tricarboxylate. 2-Methylcitrate <=> (Z)-But-2-ene-1,2,3-tricarboxylate + H2O (R04424, EC 4.2.1.79). Catalysed by 2-methylcitrate dehydratase: BSL056_10405.
(2S,3R)-3-Hydroxybutane-1,2,3-tricarboxylate <=> Succinate. (2S,3R)-3-Hydroxybutane-1,2,3-tricarboxylate <=> Pyruvate + Succinate (R00409, EC 4.1.3.30). Catalysed by methylisocitrate lyase: BSL056_10400.
Propanoyl-CoA <=> Propionyladenylate. Propionyladenylate + CoA <=> AMP + Propanoyl-CoA (R00926, EC 6.2.1.1). Catalysed by acetyl-CoA synthetase: BSL056_14700, BSL056_14790, BSL056_10050.
Propionyladenylate <=> Propanoate. ATP + Propanoate <=> Diphosphate + Propionyladenylate (R01354, EC 6.2.1.1). Catalysed by acetyl-CoA synthetase: BSL056_14700, BSL056_14790, BSL056_10050.
Propanoyl phosphate <=> Propanoyl-CoA. Propanoyl-CoA + Orthophosphate <=> Propanoyl phosphate + CoA (R00921, EC 2.3.1.8). Catalysed by phosphate acetyltransferase: BSL056_18680.
Thiamin diphosphate + 2-Oxobutanoate => 2-(alpha-Hydroxypropyl)thiamine diphosphate. 2-Oxobutanoate + Thiamin diphosphate <=> 2-(alpha-Hydroxypropyl)thiamine diphosphate + CO2 (R10996, EC 1.2.4.4). Catalysed by 2-oxoisovalerate dehydrogenase E1 component subunit alpha: BSL056_11910; 2-oxoisovalerate dehydrogenase E1 component subunit beta: BSL056_11905.
2-(alpha-Hydroxypropyl)thiamine diphosphate + Enzyme N6-(lipoyl)lysine <=> Enzyme N6-(S-propyldihydrolipoyl)lysine + Thiamin diphosphate (R10997, EC 1.2.4.4). Catalysed by 2-oxoisovalerate dehydrogenase E1 component subunit alpha: BSL056_11910; 2-oxoisovalerate dehydrogenase E1 component subunit beta: BSL056_11905.
Enzyme N6-(S-propyldihydrolipoyl)lysine => Enzyme N6-(dihydrolipoyl)lysine + Propanoyl-CoA. Propanoyl-CoA + Enzyme N6-(dihydrolipoyl)lysine <=> CoA + Enzyme N6-(S-propyldihydrolipoyl)lysine (R10998, EC 2.3.1.168). Catalysed by 2-oxoisovalerate dehydrogenase E2 component (dihydrolipoyl transacylase): BSL056_11900.
Enzyme N6-(dihydrolipoyl)lysine => Enzyme N6-(lipoyl)lysine. Enzyme N6-(dihydrolipoyl)lysine + NAD+ <=> Enzyme N6-(lipoyl)lysine + NADH + H+ (R07618, EC 1.8.1.4). Catalysed by dihydrolipoyl dehydrogenase: BSL056_06040, BSL056_11915, BSL056_02580, BSL056_06210, BSL056_07050.
Propanoate <=> Propanoyl phosphate. ATP + Propanoate <=> ADP + Propanoyl phosphate (R01353, EC 2.7.2.1). Catalysed by acetate kinase: BSL056_14605.
beta-Alanine <=> 3-Oxopropanoate. beta-Alanine + 2-Oxoglutarate <=> 3-Oxopropanoate + L-Glutamate (R00908, EC 2.6.1.19). Catalysed by 4-aminobutyrate aminotransferase / (S)-3-amino-2-methylpropionate transaminase / 5-aminovalerate transaminase: BSL056_02115.
Acetyl-CoA => Malonyl-CoA. ATP + Acetyl-CoA + HCO3- <=> ADP + Orthophosphate + Malonyl-CoA (R00742, EC 6.4.1.2). Catalysed by acetyl-CoA carboxylase, biotin carboxylase subunit: BSL056_12020, BSL056_10075; acetyl-CoA carboxylase carboxyl transferase subunit alpha: BSL056_05930, BSL056_14520; acetyl-CoA carboxylase carboxyl transferase subunit beta: BSL056_14525; acetyl-CoA carboxylase biotin carboxyl carrier protein: BSL056_12025, BSL056_10070.
(S)-Methylmalonate semialdehyde => Propanoyl-CoA. (S)-Methylmalonate semialdehyde + CoA + NAD+ <=> Propanoyl-CoA + CO2 + NADH + H+ (R00935, EC 1.2.1.27). Catalysed by malonate-semialdehyde dehydrogenase (acetylating) / methylmalonate-semialdehyde dehydrogenase: BSL056_09895.
Succinate <=> Succinyl-CoA. ATP + Succinate + CoA <=> ADP + Orthophosphate + Succinyl-CoA (R00405, EC 6.2.1.5). Catalysed by succinyl-CoA synthetase alpha subunit: BSL056_07835; succinyl-CoA synthetase beta subunit: BSL056_07830.
2-Hydroxybutanoic acid <=> 2-Oxobutanoate. 2-Hydroxybutanoic acid + NAD+ <=> 2-Oxobutanoate + NADH + H+ (R01000, EC 1.1.1.27). Catalysed by L-lactate dehydrogenase: BSL056_01680.
Glycerone phosphate => Methylglyoxal. Glycerone phosphate <=> Methylglyoxal + Orthophosphate (R01016, EC 4.2.3.3). Catalysed by methylglyoxal synthase: BSL056_11080.
(S)-Lactaldehyde <=> Methylglyoxal. (S)-Lactaldehyde + NADP+ <=> Methylglyoxal + NADPH + H+ (R02260, EC 1.1.1.283). Catalysed by methylglyoxal/glyoxal reductase: BSL056_16805, BSL056_01295, BSL056_15030.

This pathway is Propanoate metabolism - Bacillus safensis.
KEGG pathway bsaf00640
Class: Metabolism > Carbohydrate metabolism

Modules complete in this genome
Methylcitrate cycle (M00982)
